Organism: Acidiphilium multivorum AIU301, genome GCF_000202835.1 (Alphaproteobacteria); 9 of 12 orthologous groups of one pathway present.

- CpaA, Flp/Tad pilus assembly peptidase CpaA/TadV (COG4960): ACMV_RS16790 (WP_013641167.1, 167 aa)
- CpaB, Flp/Tad pilus assembly protein CpaB/RcpC (COG3745): ACMV_RS11285 (WP_012039757.1, 275 aa)
- CpaE, Flp/Tad pilus assembly ATPase CpaE/TadZ, contains N-terminal REC/TadZ_N domain (COG4963): ACMV_RS05395 (WP_007422829.1, 403 aa), ACMV_RS11280 (WP_012039756.1, 400 aa)
- CpaF, Flp/Tad pilus assembly ATPase CpaF/TadA (COG4962): ACMV_RS02100 (WP_013639393.1, 335 aa), ACMV_RS11275 (WP_013640492.1, 444 aa), ACMV_RS12910 (WP_041665084.1, 335 aa)
- Flp, Flp/Tad pilus pilin protein Flp (COG3847): ACMV_RS11290 (WP_013640493.1, 63 aa)
- TadB, Flp/Tad pilus assembly platform protein TadB (COG4965): ACMV_RS11270 (WP_007424589.1, 319 aa)
- TadC, Flp/Tad pilus assembly platform protein TadC (COG2064): ACMV_RS11265 (WP_007424590.1, 307 aa)
- TadD, Flp/Tad pilus assembly pilotin TadD, contains TPR repeats (COG5010): ACMV_RS01390 (WP_013639282.1, 626 aa)
- TadE, Flp/Tad pilus assembly protein TadE/TadG (TadG includes C-terminal von Willebrand factor A (vWFA) domain) (COG4961): ACMV_RS16520 (WP_007423486.1, 185 aa)
Not found in this genome: CpaC (COG4964), RcpB (COG6008), TadF (COG6007)

Pathway or system: Flp/Tad pili.
